MapMan bin: Carbohydrate metabolism > nucleotide sugar biosynthesis > UDP-D-galacturonic acid biosynthesis
Species: Chlamydomonas reinhardtii
Database: MapMan bin assignment (PLAZA 5.0)
Identifier: 3.13.4
Parent bin: Carbohydrate metabolism > nucleotide sugar biosynthesis
Child terms with annotated genes: Carbohydrate metabolism > nucleotide sugar biosynthesis > UDP-D-galacturonic acid biosynthesis > UDP-D-glucuronic acid 4-epimerase (1)

Carbohydrate metabolism > nucleotide sugar biosynthesis > UDP-D-galacturonic acid biosynthesis > UDP-D-glucuronic acid 4-epimerase (1):
- CHLRE_06g278143v5 (uncharacterized protein)
